Folate Metabolism in Legionella jordanis BL 540
Subsystem of EMBL GEMs Legionella jordanis BL 540, a genome-scale metabolic model of Legionella jordanis BL 540. It holds 8 reactions and 4 genes.
The model file names no subsystems; reactions are grouped by the subsystem or pathway that their identifiers have in BiGG, VMH, KEGG or MetaCyc, so a group may be only a fragment of its pathway.

1. Formate-tetrahydrofolate ligase, EC 6.3.4.3
   ATP + Formate + 5,6,7,8-Tetrahydrofolate -> 10-Formyltetrahydrofolate + ADP + Phosphate  (cytosol)

2. Methenyltetrahydrofolate cyclohydrolase, EC 3.5.4.9
   H2O + 5,10-Methenyltetrahydrofolate <-> 10-Formyltetrahydrofolate + H+  (cytosol)
   Genes: WP_058470079.1

3. Glycolaldehyde dehydrogenase, EC 1.2.1.21
   Glycolaldehyde + H2O + NAD+ -> Glycolate + 2 H+ + NADH  (cytosol)

4. 2-amino-4-hydroxy-6-hydroxymethyldihydropteridine diphosphokinase
   ATP + 2 Amino 4 hydroxy 6 hydroxymethyl 7 8 dihydropteridine -> AMP + H+ + 2 Amino 4 hydroxy 6 hydroxymethyl 7 8 dihydropteridine diphosphate  (cytosol)

5. Dihydropteroate synthase, EC 2.5.1.15
   4-Aminobenzoate + 2 Amino 4 hydroxy 6 hydroxymethyl 7 8 dihydropteridine diphosphate -> Dihydropteroate + Diphosphate  (cytosol)
   Genes: WP_058471807.1

6. Methylenetetrahydrofolate dehydrogenase (NADP), EC 1.5.1.5
   5,10-Methylenetetrahydrofolate + NADP+ <-> 5,10-Methenyltetrahydrofolate + NADPH  (cytosol)
   Genes: WP_058470079.1

7. Tetrahydrofolate aminomethyltransferase, EC 2.1.2.10
   H2O + 5,10-Methenyltetrahydrofolate -> 5-Formyltetrahydrofolate + H+  (cytosol)
   Genes: WP_058470404.1

8. Aminomethyltransferase, EC 2.1.2.10
   5-Formyltetrahydrofolate + H+ -> H2O + 5,10-Methenyltetrahydrofolate  (cytosol)
   Genes: WP_058472023.1